Organism: Salinarimonas soli. Proteins placed by automatic annotation (unreviewed entries).

Sub-pathway: UDP from UMP (UMPK route)
Step 1 of 1: UMP kinase (EC 2.7.4.22). Genes: pyrH (F0L46_12170, A0A5B2VEJ1)
  UMP + ATP = UDP + ADP [RHEA:24400]

Sub-pathway: CTP from UDP
Step 2 of 2: CTP synthase (glutamine hydrolyzing) (EC 6.3.4.2). Genes: pyrG (F0L46_01415, A0A5B2W0J7)
  UTP + L-glutamine + ATP + H2O = CTP + L-glutamate + ADP + phosphate + 2 H(+) [RHEA:26426]
  UTP + NH4(+) + ATP = CTP + ADP + phosphate + 2 H(+) [RHEA:16597]
  L-glutamine + H2O = L-glutamate + NH4(+) [RHEA:15889]

Pathway: CTP biosynthesis via de novo pathway (pyrimidine metabolism) in Salinarimonas soli.
